Vesicle trafficking > multi-pathway trafficking regulation > clathrin coated vesicle (CCV) machinery > AP-1 trans-Golgi network cargo adaptor complex > small subunit sigma (AP1S)
Marchantia polymorpha, MapMan bin assignment (MapMan store resource 538)

Identifier: 22.5.1.2.4
Parent bin: Vesicle trafficking > multi-pathway trafficking regulation > clathrin coated vesicle (CCV) machinery > AP-1 trans-Golgi network cargo adaptor complex

Genes assigned to this bin (1):
- mapoly0002s0129
